Pathway: Thiamine metabolism - Pestalotiopsis fici
KEGG pathway pfy00730
Organism: Pestalotiopsis fici (Eukaryotes > Fungi > Ascomycetes > Sordariomycetes)
Derived from the reference map by orthology, which does not show that the pathway is active here.
Class: Metabolism > Metabolism of cofactors and vitamins

Thiamine biosynthesis, pyridoxal-5P => TMP/thiamine/TPP (module M00898, complete in this genome)
1. Glycine + NAD+ => ADP-5-ethyl-4-methylthiazole-2-carboxylate. NAD+ + Glycine + [Protein]-L-cysteine <=> ADP-5-ethyl-4-methylthiazole-2-carboxylate + Nicotinamide + [Protein]-dehydroalanine + 3 H2O (R10685, EC 2.4.2.60). Catalysed by cysteine-dependent adenosine diphosphate thiazole synthase: PFICI_09188.
2. ADP-5-ethyl-4-methylthiazole-2-carboxylate => 2-(2-Carboxy-4-methylthiazol-5-yl)ethyl phosphate. Reaction R10711. No gene is listed for this step.
3. New starting compound: Pyridoxal phosphate => 4-Amino-2-methyl-5-(phosphooxymethyl)pyrimidine. Pyridoxal phosphate + L-Histidine <=> 4-Amino-2-methyl-5-(phosphooxymethyl)pyrimidine (R10686). Catalysed by pyrimidine precursor biosynthesis enzyme: PFICI_09961.
4. 4-Amino-2-methyl-5-(phosphooxymethyl)pyrimidine => 4-Amino-5-hydroxymethyl-2-methylpyrimidine diphosphate. ATP + 4-Amino-2-methyl-5-(phosphooxymethyl)pyrimidine <=> ADP + 4-Amino-5-hydroxymethyl-2-methylpyrimidine diphosphate (R04509, EC 2.7.4.7). Catalysed by hydroxymethylpyrimidine/phosphomethylpyrimidine kinase / thiaminase: PFICI_05321.
5. 4-Amino-5-hydroxymethyl-2-methylpyrimidine diphosphate + 2-(2-Carboxy-4-methylthiazol-5-yl)ethyl phosphate => Thiamin monophosphate. 4-Amino-5-hydroxymethyl-2-methylpyrimidine diphosphate + 2-(2-Carboxy-4-methylthiazol-5-yl)ethyl phosphate <=> Thiamin monophosphate + Diphosphate + CO2 (R10712, EC 2.5.1.3). Catalysed by thiamine-phosphate diphosphorylase / hydroxyethylthiazole kinase: PFICI_02731.
6. Thiamin monophosphate => Thiamine. Thiamin monophosphate + H2O <=> Thiamine + Orthophosphate (R02135, EC 3.1.3.1, 3.1.3.100, 3.1.3.2). Catalysed by alkaline phosphatase: PFICI_11511; acid phosphatase: PFICI_05285; low molecular weight phosphotyrosine protein phosphatase: PFICI_06149; thiamine phosphate phosphatase / amino-HMP aminohydrolase: PFICI_01315.
7. Thiamine => Thiamin diphosphate. ATP + Thiamine <=> AMP + Thiamin diphosphate (R00619, EC 2.7.6.2). Catalysed by thiamine pyrophosphokinase: PFICI_12804.

Further reactions
  5-(2-Hydroxyethyl)-4-methylthiazole => 4-Methyl-5-(2-phosphooxyethyl)thiazole. ATP + 5-(2-Hydroxyethyl)-4-methylthiazole <=> ADP + 4-Methyl-5-(2-phosphooxyethyl)thiazole (R04448, EC 2.7.1.50). Catalysed by thiamine-phosphate diphosphorylase / hydroxyethylthiazole kinase: PFICI_02731.
  4-Amino-5-hydroxymethyl-2-methylpyrimidine => 4-Amino-2-methyl-5-(phosphooxymethyl)pyrimidine. ATP + 4-Amino-5-hydroxymethyl-2-methylpyrimidine <=> ADP + 4-Amino-2-methyl-5-(phosphooxymethyl)pyrimidine (R03471, EC 2.7.1.49). Catalysed by hydroxymethylpyrimidine/phosphomethylpyrimidine kinase / thiaminase: PFICI_05321.
  4-Amino-5-hydroxymethyl-2-methylpyrimidine diphosphate + 4-Methyl-5-(2-phosphooxyethyl)thiazole => Thiamin monophosphate. 4-Amino-5-hydroxymethyl-2-methylpyrimidine diphosphate + 4-Methyl-5-(2-phosphooxyethyl)thiazole <=> Diphosphate + Thiamin monophosphate (R03223, EC 2.5.1.3). Catalysed by thiamine-phosphate diphosphorylase / hydroxyethylthiazole kinase: PFICI_02731.
  Thiamin diphosphate => Thiamin triphosphate. Thiamin diphosphate + ADP <=> Thiamin triphosphate + AMP (R11319, EC 2.7.4.3). Catalysed by adenylate kinase: PFICI_09065.
  Thiamine => 4-Amino-5-hydroxymethyl-2-methylpyrimidine + 5-(2-Hydroxyethyl)-4-methylthiazole. Thiamine + H2O <=> 4-Amino-5-hydroxymethyl-2-methylpyrimidine + 5-(2-Hydroxyethyl)-4-methylthiazole + H+ (R02133, EC 3.5.99.2). Catalysed by hydroxymethylpyrimidine/phosphomethylpyrimidine kinase / thiaminase: PFICI_05321.
  4-Amino-5-aminomethyl-2-methylpyrimidine => 4-Amino-5-hydroxymethyl-2-methylpyrimidine. 4-Amino-5-aminomethyl-2-methylpyrimidine + H2O <=> 4-Amino-5-hydroxymethyl-2-methylpyrimidine + Ammonia (R09993, EC 3.5.99.2, 3.5.99.-). Catalysed by hydroxymethylpyrimidine/phosphomethylpyrimidine kinase / thiaminase: PFICI_05321; thiamine phosphate phosphatase / amino-HMP aminohydrolase: PFICI_01315.
  [Enzyme]-cysteine + L-Cysteine => [Enzyme]-S-sulfanylcysteine. [Enzyme]-cysteine + L-Cysteine <=> [Enzyme]-S-sulfanylcysteine + L-Alanine (R07460, EC 2.8.1.7). Catalysed by cysteine desulfurase: PFICI_07113.

Modules complete in this genome
  Thiamine biosynthesis, pyridoxal-5P => TMP/thiamine/TPP (M00898)
